Mycobactin biosynthesis in Nocardioides albus

Class: Siderophore biosynthesis. Proteins placed by automatic annotation (unreviewed entries).

Other members. Genes: FHS12_002910 (A0A7W5A5J5), FHS12_002908 (A0A7W5A5R9)
